Novobiocin biosynthesis - Prescottella defluvii
KEGG pathway pdef00401
Organism: Prescottella defluvii (Prokaryotes > Bacteria > Actinomycetota > Prescottella)
Genes are placed on KEGG's reference pathway by orthology. The organism may not use every step.
Only part of this genome's gene assignments is listed here.
Class: Metabolism > Biosynthesis of other secondary metabolites

[Reactions]
  Prephenate => 3-(4-Hydroxyphenyl)pyruvate. Prephenate + NAD+ <=> 3-(4-Hydroxyphenyl)pyruvate + CO2 + NADH + H+ (R01728, EC 1.3.1.12). Catalysed by prephenate dehydrogenase: P9209_01605.
